# RNA polymerase - Candidatus Ponderosibacter sp. Uisw_141_02
KEGG pathway pond03020
Organism: Candidatus Ponderosibacter sp. Uisw_141_02 (Prokaryotes > Bacteria > Alphaproteobacteria > Ponderosibacter)
Projected from a reference pathway through KEGG orthologs, so not all of it need apply to this organism.
Only part of this genome's gene assignments is listed here.
Class: Genetic Information Processing > Transcription

[Genes]
rpoB (ABXT40_03320): DNA-directed RNA polymerase subunit beta [K03043; EC 2.7.7.6]
rpoC (ABXT40_03325): DNA-directed RNA polymerase subunit beta' [K03046; EC 2.7.7.6]
rpoZ (ABXT40_06100): DNA-directed RNA polymerase subunit omega [K03060; EC 2.7.7.6]
